EMBL GEMs Deinococcus swuensis DY59: Cysteine Metabolism
Organism: Deinococcus swuensis DY59
13 reactions and 16 genes.
The model file names no subsystems; reactions are grouped by the subsystem or pathway that their identifiers have in BiGG, VMH, KEGG or MetaCyc, so a group may be only a fragment of its pathway.

- Cys-Gly + H2O → L-Cysteine + Glycine in the cytosol. Alanyl aminopeptidase (cys-gly) (EC 3.4.13.18), encoded by WP_039682343.1 or WP_039683607.1 or WP_081994959.1.
- O-Acetyl-L-serine + Reduced thioredoxin + Thiosulfate ⇌ Acetate + L-Cysteine + H+ + Sulfite + Oxidized thioredoxin in the cytosol. Cysteine synthase  Thiosulfate (EC 2.5.1.47, 2.5.1.49, 4.2.99.8), encoded by WP_039687712.1.
- L-Cysteine + H2O → Hydrogen sulfide + Ammonium + Pyruvate in the cytosol. Cysteine Desulfhydrase (EC 4.4.1.8), encoded by WP_039686774.1.
- O-Acetyl-L-serine + Hydrogen sulfide → Acetate + L-Cysteine + H+ in the cytosol. Cysteine synthase (EC 2.5.1.65), encoded by WP_039682351.1 or WP_039687712.1.
- L-Cysteine → L-Alanine + Sulfur in the cytosol. Cysteine desulfurase, encoded by WP_039683607.1.
- O-Acetyl-L-serine + Hydrogen sulfide → Acetate + L-Cysteine in the cytosol. Cysteine synthase (EC 2.5.1.47, 2.5.1.65), encoded by WP_039687712.1.
- ATP + GTP + H2O + Sulfate → Adenosine 5'-phosphosulfate + GDP + Phosphate + Diphosphate in the cytosol. Sulfate adenyltransferase (EC 2.7.7.4), encoded by WP_039681653.1.
- Adenosine 5'-phosphosulfate + ATP → ADP + H+ + 3'-Phosphoadenylyl sulfate in the cytosol. Adenylyl-sulfate kinase (EC 2.7.1.25), encoded by WP_039681983.1 or WP_052195164.1.
- 3'-Phosphoadenylyl sulfate + Reduced thioredoxin → 2 H+ + Adenosine 3',5'-bisphosphate + Sulfite + Oxidized thioredoxin in the cytosol. Phosphoadenylyl-sulfate reductase (thioredoxin) (EC 1.8.4.8), encoded by WP_039681981.1 or WP_039682983.1.
- H2O + Adenosine 3',5'-bisphosphate → AMP + Phosphate in the cytosol. 3',5'-bisphosphate nucleotidase (EC 3.1.3.7), encoded by WP_039681610.1 or WP_039683339.1.
- Glutaredoxin (reduced) + 3'-Phosphoadenylyl sulfate → Glutaredoxin (oxidized) + 2 H+ + Adenosine 3',5'-bisphosphate + Sulfite in the cytosol. Phosphoadenylyl-sulfate reductase (glutaredoxin) (EC 1.8.4.8), encoded by WP_039683625.1.
- Acetyl-CoA + L-Serine ⇌ O-Acetyl-L-serine + CoA in the cytosol. Serine O-acetyltransferase (EC 2.3.1.30), encoded by WP_039685194.1.
- O-Acetyl-L-serine + Thiosulfate → Acetate + S-Sulfo-L-cysteine in the cytosol. O-acetyl-L-serine sulfhydrylase (EC 2.5.1.47), encoded by WP_039686900.1 or WP_039687712.1.

Genes: WP_039681983.1, WP_052195164.1, WP_039687712.1, WP_039682343.1, WP_039683607.1, WP_081994959.1, WP_039681610.1, WP_039683339.1, WP_039686774.1, WP_039682351.1, WP_039681981.1, WP_039682983.1, WP_039683625.1, WP_039681653.1, WP_039685194.1, WP_039686900.1